Target: Spr
Organism: Mus musculus (translated from human by orthology)
Evidence: text mining, prediction, high-throughput screens or automatic expansion of pathway diagrams; not curated as such by hand
Identifier: Q91XH5

Text-mined or predicted regulation:
Signalling regulators without a cited paper, each acts on Spr: Prkg2 [Reactome]
Transcription factors without a cited paper, each regulates transcription of Spr: Cebpa, Egr1, Ets1, Foxp1, Hnf4a, Stat1, Tfap2c, Tp53 [PAZAR, DoRothEA confidence D]; Ctcf [ENCODE-proximal, PAZAR, DoRothEA confidence D]; Etv4 [ReMap, DoRothEA confidence D]